Arginine biosynthesis - Chitinophaga sancti
KEGG pathway csac00220
Organism: Chitinophaga sancti (Prokaryotes > Bacteria > Bacteroidota > Chitinophaga)
Genes are placed on KEGG's reference pathway by orthology. The organism may not use every step.
Class: Metabolism > Amino acid metabolism

Arginine biosynthesis, glutamate => acetylcitrulline => arginine (module M00845, partly present)
Step 1: L-Glutamate => N-Acetyl-L-glutamate. Reaction R00259. No gene is listed for this step.
Step 2: N-Acetyl-L-glutamate => N-Acetyl-L-glutamate 5-phosphate. ATP + N-Acetyl-L-glutamate <=> ADP + N-Acetyl-L-glutamate 5-phosphate (R02649, EC 2.7.2.8). Catalysed by acetylglutamate kinase: argB (SIO70_29195).
Step 3: N-Acetyl-L-glutamate 5-phosphate => N-Acetyl-L-glutamate 5-semialdehyde. N-Acetyl-L-glutamate 5-semialdehyde + Orthophosphate + NADP+ <=> N-Acetyl-L-glutamate 5-phosphate + NADPH + H+ (R03443, EC 1.2.1.38). Catalysed by N-acetyl-gamma-glutamyl-phosphate reductase: argC (SIO70_29210).
Step 4: N-Acetyl-L-glutamate 5-semialdehyde => N-Acetylornithine. N-Acetylornithine + 2-Oxoglutarate <=> N-Acetyl-L-glutamate 5-semialdehyde + L-Glutamate (R02283, EC 2.6.1.11). Catalysed by acetylornithine/N-succinyldiaminopimelate aminotransferase: SIO70_29205.
Step 5: N-Acetylornithine + Carbamoyl phosphate => N-Acetyl-L-citrulline. Reaction R07245. No gene is listed for this step.
Step 6: N-Acetyl-L-citrulline => L-Citrulline. N-Acetyl-L-citrulline + H2O <=> Acetate + L-Citrulline (R09107, EC 3.5.1.16). Catalysed by acetylornithine deacetylase: SIO70_29190.
Step 7: L-Citrulline + L-Aspartate => N-(L-Arginino)succinate. ATP + L-Citrulline + L-Aspartate <=> AMP + Diphosphate + N-(L-Arginino)succinate (R01954, EC 6.3.4.5). Catalysed by argininosuccinate synthase: SIO70_29215.
Step 8: N-(L-Arginino)succinate => L-Arginine + Fumarate. N-(L-Arginino)succinate <=> Fumarate + L-Arginine (R01086, EC 4.3.2.1). Catalysed by argininosuccinate lyase: argH (SIO70_29185).

Ornithine-ammonia cycle (module M00978, partly present)
Step 1: Ammonia => L-Glutamine. ATP + L-Glutamate + Ammonia <=> ADP + Orthophosphate + L-Glutamine (R00253, EC 6.3.1.2). Catalysed by glutamine synthetase: SIO70_09475.
Step 2: L-Glutamine => Carbamoyl phosphate. 2 ATP + L-Glutamine + HCO3- + H2O <=> 2 ADP + Orthophosphate + L-Glutamate + Carbamoyl phosphate (R00575, EC 6.3.5.5). Catalysed by carbamoyl-phosphate synthase large subunit: carB (SIO70_05880); carbamoyl-phosphate synthase small subunit: carA (SIO70_09395).
Step 3: Carbamoyl phosphate => L-Citrulline. Reaction R01398. No gene is listed for this step.
Step 4: L-Citrulline => N-(L-Arginino)succinate. Reaction R01954 (SIO70_29215), as in step 7 of module M00845.
Step 5: N-(L-Arginino)succinate => L-Arginine. Reaction R01086 (argH), as in step 8 of module M00845.
Step 6: L-Arginine => CO2 + Ammonia. Reaction R13308. No gene is listed for this step.

Further reactions
* N-Acetylornithine => L-Ornithine. N-Acetylornithine + H2O <=> Acetate + L-Ornithine (R00669, EC 3.5.1.16). Catalysed by acetylornithine deacetylase: SIO70_29190.
* L-Arginine => L-Ornithine + Urea. L-Arginine + H2O <=> L-Ornithine + Urea (R00551, EC 3.5.3.1). Catalysed by arginase: SIO70_27745.
* L-Glutamate <=> Ammonia. L-Glutamate + NAD+ + H2O <=> 2-Oxoglutarate + Ammonia + NADH + H+ (R00243, EC 1.4.1.3). Catalysed by glutamate dehydrogenase (NAD(P)+): SIO70_08905.
* L-Glutamate <=> Ammonia. L-Glutamate + NADP+ + H2O <=> 2-Oxoglutarate + Ammonia + NADPH + H+ (R00248, EC 1.4.1.3). Catalysed by glutamate dehydrogenase (NAD(P)+): SIO70_08905.
* L-Glutamine => Ammonia. L-Glutamine + H2O <=> L-Glutamate + Ammonia (R00256, EC 3.5.1.2, 6.3.5.5). Catalysed by carbamoyl-phosphate synthase large subunit: carB; carbamoyl-phosphate synthase small subunit: carA; phosphoribosylformylglycinamidine synthase subunit PurQ / glutaminase: purQ (SIO70_31990).
* Urea => Ammonia + HCO3-. Urea + 2 H2O <=> HCO3- + 2 Ammonia (R13420, EC 3.5.1.5). Catalysed by urease subunit alpha: ureC (SIO70_08650); urease subunit beta: ureB (SIO70_08645); urease subunit gamma: ureA (SIO70_08640).
* 2-Oxoglutarate => L-Glutamate. L-Aspartate + 2-Oxoglutarate <=> Oxaloacetate + L-Glutamate (R00355, EC 2.6.1.1). Catalysed by aspartate aminotransferase: SIO70_04485, SIO70_09400, SIO70_27590.
